MapMan bin: Coenzyme metabolism > pyridoxalphosphate biosynthesis > pyridoxal 5'-phosphate synthase complex > glutaminase component
Species: Cardamine hirsuta
Database: MapMan bin assignment (PLAZA 5.0)
Identifier: 7.7.1.2
Parent bin: Coenzyme metabolism > pyridoxalphosphate biosynthesis > pyridoxal 5'-phosphate synthase complex

Genes assigned to this bin (1):
- CARHR274200
